Gut microbiome atlas model msp_0624: Metabolism of xenobiotics by cytochrome P450
Organism: unclassified Ruminococcaceae (metagenomic species pangenome msp_0624)
19 reactions.
The model file names no subsystems; reactions are grouped by the subsystem or pathway that their identifiers have in BiGG, VMH, KEGG or MetaCyc, so a group may be only a fragment of its pathway.

- NADP + 1,2-Dihydronaphthalene-1,2-diol -> NADPH + H+ + 1,2-Naphthalenediol in the cytosol. 1,2-Dihydronaphthalene-1,2-diol dehydrogenase (EC 1.3.1.20), no gene assigned.
- S-(2,2-Dichloro-1-hydroxy)ethyl glutathione -> GSH + 2,2-Dichloroacetaldehyde in the cytosol. 2,2-Dichloroacetaldehyde:glutathione R-transferase (EC 2.5.1.18), no gene assigned.
- GSH + (1R,2S)-Naphthalene epoxide -> (1R)-Hydroxy-(2R)-glutathionyl-1,2-dihydronaphthalene in the cytosol. RX:glutathione R-transferase (EC 2.5.1.18), no gene assigned.
- GSH + (1S,2R)-Naphthalene epoxide -> (1R)-Glutathionyl-(2R)-hydroxy-1,2-dihydronaphthalene in the cytosol. RX:glutathione R-transferase (EC 2.5.1.18), no gene assigned.
- GSH + (1S,2R)-Naphthalene epoxide -> (1S)-Hydroxy-(2S)-glutathionyl-1,2-dihydronaphthalene in the cytosol. RX:glutathione R-transferase (EC 2.5.1.18), no gene assigned.
- GSH + 1-Nitronaphthalene-7,8-oxide -> 1-Nitro-7-hydroxy-8-glutathionyl-7,8-dihydronaphthalene in the cytosol. 1-Nitronaphthalene-7,8-oxide:glutathione R-transferase (EC 2.5.1.18), no gene assigned.
- GSH + 1-Nitronaphthalene-7,8-oxide -> 1-Nitro-7-glutathionyl-8-hydroxy-7,8-dihydronaphthalene in the cytosol. 1-Nitronaphthalene-7,8-oxide:glutathione R-transferase (EC 2.5.1.18), no gene assigned.
- GSH + 1-Nitronaphthalene-5,6-oxide -> 1-Nitro-5-hydroxy-6-glutathionyl-5,6-dihydronaphthalene in the cytosol. 1-Nitronaphthalene-5,6-oxide:glutathione R-transferase (EC 2.5.1.18), no gene assigned.
- GSH + 1-Nitronaphthalene-5,6-oxide -> 1-Nitro-5-glutathionyl-6-hydroxy-5,6-dihydronaphthalene in the cytosol. 1-Nitronaphthalene-5,6-oxide:glutathione R-transferase (EC 2.5.1.18), no gene assigned.
- GSH + Bromobenzene-3,4-oxide <-> 3,4-Dihydro-3-hydroxy-4-S-glutathionyl bromobenzene in the cytosol. Bromobenzene-3,4-oxide:glutathione R-transferase (EC 2.5.1.18), no gene assigned.
- GSH + Bromobenzene-2,3-oxide <-> 2,3-Dihydro-2-S-glutathionyl-3-hydroxy bromobenzene in the cytosol. Bromobenzene-2,3-oxide:glutathione R-transferase (EC 2.5.1.18), no gene assigned.
- GSH + Benzo[a]pyrene-4,5-oxide -> 4,5-Dihydro-4-hydroxy-5-S-glutathionyl-benzo[a]pyrene in the cytosol. Benzo[a]pyrene-4,5-oxide:glutathione R-transferase (EC 2.5.1.18), no gene assigned.
- GSH + Benzo[a]pyrene-7,8-diol <-> H2O + 7,8-Dihydro-7-hydroxy-8-S-glutathionyl-benzo[a]pyrene in the cytosol. Benzo[a]pyrene-7,8-diol:glutathione R-transferase (EC 2.5.1.18), no gene assigned.
- GSH + 2,2-Dichlorooxirane <-> H+ + Cl- + 2-(S-Glutathionyl)acetyl chloride in the cytosol. 1,1-Dichloroethylene epoxide:glutathione R-transferase (EC 2.5.1.18), no gene assigned.
- GSH + Chloroacetyl chloride <-> H+ + Cl- + S-(2-Chloroacetyl)glutathione in the cytosol. Chloroacetyl chloride:glutathione R-transferase (EC 2.5.1.18), no gene assigned.
- GSH + TCE <-> H+ + Cl- + DCVG in the cytosol. Trichloroethene:glutathione R-transferase (EC 2.5.1.18), no gene assigned.
- GSH + 2-(S-Glutathionyl)acetyl chloride <-> H+ + Cl- + 2-(S-Glutathionyl)acetyl glutathione in the cytosol. 2-(S-Glutathionyl)acetyl chloride:glutathione R-transferase (EC 2.5.1.18), no gene assigned.
- GSH + 1,2-Dibromoethane <-> H+ + 2 HBr + Glutathione episulfonium ion in the cytosol. 1,2-Dibromoethane:glutathione R-transferase (EC 2.5.1.18), no gene assigned.
- GSH + 2-Bromoacetaldehyde <-> H+ + HBr + S-(Formylmethyl)glutathione in the cytosol. 2-Bromoacetaldehyde:glutathione R-transferase (EC 2.5.1.18), no gene assigned.